Transport, extracellular in Frankia casuarinae CcI3
Subsystem of EMBL GEMs Frankia casuarinae CcI3, a genome-scale metabolic model of Frankia casuarinae CcI3. It holds 18 reactions and 6 genes.
The model file names no subsystems; reactions are grouped by the subsystem or pathway that their identifiers have in BiGG, VMH, KEGG or MetaCyc, so a group may be only a fragment of its pathway.

reaction | equation | compartment | EC | gene rule | PMID
Acetoacetate transport via proton symport | Acetoacetate [extracellular space] + H+ [extracellular space] <-> Acetoacetate [cytosol] + H+ [cytosol] | several | - | - | -
Acetaldehyde reversible transport | Acetaldehyde [extracellular space] <-> Acetaldehyde [cytosol] | several | - | none (spontaneous) | -
D arabinose reversible transport | D Arabinose [extracellular space] <-> D Arabinose [cytosol] | several | - | - | -
Benzoate transport (diffusion) | Benzoate [extracellular space] <-> Benzoate [cytosol] | several | - | none (spontaneous) | -
CAATPS | ATP [cytosol] + 2 Calcium [cytosol] + H2O [cytosol] -> ADP [cytosol] + Phosphate [cytosol] + 2 Calcium [extracellular space] + H+ [extracellular space] | several | - | WP_011434814.1 | -
CO2 transporter via diffusion | CO2 [extracellular space] <-> CO2 [cytosol] | several | - | none (spontaneous) | -
D lactate transport via proton symport | H+ [extracellular space] + D-Lactate [extracellular space] <-> H+ [cytosol] + D-Lactate [cytosol] | several | - | - | -
Ethanolamine transport via diffusion  extracellular | Ethanolamine [extracellular space] <-> Ethanolamine [cytosol] | several | - | - | -
Glycerol transport via channel | Glycerol [cytosol] <-> Glycerol [extracellular space] | several | - | WP_011436740.1 | -
H2O transport via diffusion | H2O [extracellular space] <-> H2O [cytosol] | several | - | WP_011436740.1 (can also be spontaneous) | -
H2St | Hydrogen sulfide [extracellular space] <-> Hydrogen sulfide [cytosol] | several | - | none (spontaneous) | -
Sodium proton antiporter  HNA is 11 | Sodium [cytosol] + H+ [extracellular space] -> H+ [cytosol] + Sodium [extracellular space] | several | - | WP_011436980.1 | -
Ammonia reversible transport | Ammonium [extracellular space] <-> Ammonium [cytosol] | several | - | WP_011434887.1 (can also be spontaneous) | -
O2 transport  diffusion | O2 [extracellular space] <-> O2 [cytosol] | several | - | none (spontaneous) | -
L proline reversible transport via proton symport | H+ [extracellular space] + L-Proline [extracellular space] <-> H+ [cytosol] + L-Proline [cytosol] | several | - | WP_011436882.1 | -
Putrescine transport in via proton symport, reversible | H+ [extracellular space] + Putrescine [extracellular space] -> H+ [cytosol] + Putrescine [cytosol] | several | - | - | -
Spermidine transport out via proton antiport | Spermidine [cytosol] + H+ [extracellular space] -> H+ [cytosol] + Spermidine [extracellular space] | several | - | WP_035942023.1 | -
Urea transport via facilitate diffusion | Urea [extracellular space] <-> Urea [cytosol] | several | - | - | -

Genes: WP_011434814.1, WP_011436740.1, WP_011436980.1, WP_011434887.1, WP_011436882.1, WP_035942023.1